Phenylalanine metabolism in Cutibacterium acnes PA 30 2 L1
Subsystem of AGORA2 Cutibacterium acnes PA 30 2 L1, a genome-scale metabolic model of Cutibacterium acnes PA 30 2 L1, version 2.01. It holds 11 reactions and 10 genes.

1. 3-deoxy-D-arabino-heptulosonate 7-phosphate synthetase (DDPA), EC 4.1.2.15
   D-Erythrose 4-phosphate + H2O + Phosphoenolpyruvate -> 2-Dehydro-3-deoxy-D-arabino-heptonate 7-phosphate + phosphate  (cytosol)
   Genes: Cutibacterium_acnes_PA_30_2_L1__.RAST.CDS.786 and unknown genes

2. 3-dehydroquinate synthase (DHQS), EC 4.2.3.4
   2-Dehydro-3-deoxy-D-arabino-heptonate 7-phosphate -> 3-Dehydroquinate + phosphate  (cytosol)
   Genes: Cutibacterium_acnes_PA_30_2_L1__.RAST.CDS.1240

3. 3-dehydroquinate dehydratase, irreversible (DHQTi), EC 4.2.1.10
   3-Dehydroquinate -> 3-Dehydroshikimate + H2O  (cytosol)
   Genes: Cutibacterium_acnes_PA_30_2_L1__.RAST.CDS.1781

4. shikimate dehydrogenase (SHK3Dr), EC 1.1.1.25
   3-Dehydroshikimate + H+ + NADPH <-> NADP+ + Shikimate  (cytosol)
   Genes: Cutibacterium_acnes_PA_30_2_L1__.RAST.CDS.1237

5. shikimate kinase (SHKK), EC 2.7.1.71
   ATP + Shikimate -> ADP + H+ + Shikimate 5-phosphate  (cytosol)
   Genes: Cutibacterium_acnes_PA_30_2_L1__.RAST.CDS.1239

6. 3-phosphoshikimate 1-carboxyvinyltransferase (PSCVT), EC 2.5.1.19
   Phosphoenolpyruvate + Shikimate 5-phosphate <-> 5-O-(1-Carboxyvinyl)-3-phosphoshikimate + phosphate  (cytosol)
   Genes: Cutibacterium_acnes_PA_30_2_L1__.RAST.CDS.1326

7. chorismate synthase (CHORS), EC 4.2.3.5
   5-O-(1-Carboxyvinyl)-3-phosphoshikimate -> chorismate + phosphate  (cytosol)
   Genes: Cutibacterium_acnes_PA_30_2_L1__.RAST.CDS.1238

8. chorismate mutase (CHORM), EC 5.4.99.5
   chorismate -> Prephenate  (cytosol)

9. L-arogenate:2-oxoglutarate aminotransferase (LARGNAT), EC 2.6.1.57
   L-Arogenate + Oxaloacetate <-> L-aspartate + Prephenate  (cytosol)
   Genes: Cutibacterium_acnes_PA_30_2_L1__.RAST.CDS.37

10. prephenate dehydratase (PPNDH), EC 4.2.1.51
   H+ + Prephenate -> CO2 + H2O + keto-phenylpyruvate  (cytosol)
   Genes: Cutibacterium_acnes_PA_30_2_L1__.RAST.CDS.2321

11. Phenylalanine Transaminase (PHETA1), EC 2.6.1.1, 2.6.1.42, 2.6.1.5, 2.6.1.57, 2.6.1.58, 2.6.1.9
   2-Oxoglutarate + L-phenylalanine <-> L-glutamate + keto-phenylpyruvate  (cytosol)
   Genes: Cutibacterium_acnes_PA_30_2_L1__.RAST.CDS.37 and Cutibacterium_acnes_PA_30_2_L1__.RAST.CDS.1209

Genes: Cutibacterium_acnes_PA_30_2_L1__.RAST.CDS.1238, Cutibacterium_acnes_PA_30_2_L1__.RAST.CDS.786, Cutibacterium_acnes_PA_30_2_L1__.RAST.CDS.1240, Cutibacterium_acnes_PA_30_2_L1__.RAST.CDS.1781, Cutibacterium_acnes_PA_30_2_L1__.RAST.CDS.37, Cutibacterium_acnes_PA_30_2_L1__.RAST.CDS.1209, Cutibacterium_acnes_PA_30_2_L1__.RAST.CDS.2321, Cutibacterium_acnes_PA_30_2_L1__.RAST.CDS.1326, Cutibacterium_acnes_PA_30_2_L1__.RAST.CDS.1237, Cutibacterium_acnes_PA_30_2_L1__.RAST.CDS.1239